Pantothenate/CoA biosynthesis in Novibacillus thermophilus SG-1

Genome GCF_002005165.1 (Bacilli); 8 of 13 orthologous groups present.

- PanB, Ketopantoate hydroxymethyltransferase (COG0413; EC 2.1.2.11): B0W44_RS14195 (WP_077720597.1, 281 aa)
- PanE, Ketopantoate reductase (COG1893; EC 1.1.1.169): B0W44_RS17365 (WP_077721125.1, 311 aa)
- PanD, Aspartate 1-decarboxylase (COG0853; EC 4.1.1.11): B0W44_RS14205 (WP_077720599.1, 127 aa)
- PanC, Pantothenate synthetase (pantoate--beta-alanine ligase, AMP-forming) (COG0414; EC 6.3.2.1): B0W44_RS14200 (WP_077720598.1, 314 aa)
- CoaA, Pantothenate kinase (COG1072; EC 2.7.1.33): B0W44_RS12935 (WP_077720396.1, 318 aa)
- CoaBC, Phosphopantothenoylcysteine synthetase (COG0452; EC 4.1.1.36;EC 6.3.2.5): B0W44_RS06920 (WP_077719420.1, 397 aa)
- CoaD, Phosphopantetheine adenylyltransferase (COG0669; EC 2.7.7.3): B0W44_RS07020 (WP_077719439.1, 159 aa)
- CoaE, Dephospho-CoA kinase (COG0237; EC 2.7.1.24): B0W44_RS02960 (WP_077718704.1, 211 aa)
Not found in this genome: GadA (COG0076), aPPS (COG1701), PanK (COG5146), PoK (COG1829), CAB4 (COG1019)
